L-alanine degradation via dehydrogenase pathway in Vagococcus fessus

Class: Amino-acid degradation. Proteins placed by automatic annotation (unreviewed entries).

Sub-pathway: NH(3) and pyruvate from L-alanine
Step 1 of 1: alanine dehydrogenase (EC 1.4.1.1). Genes: CBF31_02015 (A0A430AC71)
  L-alanine + NAD(+) + H2O = pyruvate + NH4(+) + NADH + H(+) [RHEA:18405]
